Glycogen biosynthesis in Enemella dayhoffiae

Class: Glycan biosynthesis. Proteins placed by automatic annotation (unreviewed entries).

Member: glucose-1-phosphate adenylyltransferase (EC 2.7.7.27). Genes: glgC (CGZ93_07885, A0A255H6U4)
  alpha-D-glucose 1-phosphate + ATP + H(+) = ADP-alpha-D-glucose + diphosphate [RHEA:12120]
Member: maltokinase (EC 2.7.1.175). Genes: CGZ93_12980 (A0A255GUH7)
  D-maltose + ATP = alpha-maltose 1-phosphate + ADP + H(+) [RHEA:31915]
Other members. Genes: glgB (CGZ93_12985, A0A255GUJ1)
